Methanofuran biosynthesis in Methanoculleus bourgensis MS2

Class: Cofactor biosynthesis. Proteins placed by automatic annotation (unreviewed entries).

Member: tyrosine decarboxylase (EC 4.1.1.25); aspartate 1-decarboxylase (EC 4.1.1.11). Genes: mfnA (BN140_0541, I7LLL5)
  L-tyrosine + H(+) = tyramine + CO2 [RHEA:14345]
  L-aspartate + H(+) = beta-alanine + CO2 [RHEA:19497]
Member: (5-formylfuran-3-yl)methyl phosphate synthase (EC 4.2.3.153). Genes: mfnB (BN140_0783, I7KBX2)
  2 D-glyceraldehyde 3-phosphate = 4-(hydroxymethyl)-2-furancarboxaldehyde phosphate + phosphate + 2 H2O [RHEA:43536]
